Organism: Dyadobacter psychrophilus. Proteins placed by automatic annotation (unreviewed entries).

Sub-pathway: cob(II)yrinate a,c-diamide from sirohydrochlorin (anaerobic route)
Step 10 of 10: cobyrinate a,c-diamide synthase (glutamine-hydrolyzing) (EC 6.3.5.11). Genes: cbiA (SAMN05660293_03747, A0A1T5G723)
  cob(II)yrinate + 2 L-glutamine + 2 ATP + 2 H2O = cob(II)yrinate a,c diamide + 2 L-glutamate + 2 ADP + 2 phosphate + 2 H(+) [RHEA:26289]

Sub-pathway: adenosylcobalamin from cob(II)yrinate a,c-diamide
Step 2 of 7: corrinoid adenosyltransferase (EC 2.5.1.17). Genes: SAMN05660293_05180 (A0A1T5HAK5)
  2 cob(II)yrinate a,c diamide + reduced [electron-transfer flavoprotein] + 2 ATP = 2 adenosylcob(III)yrinate a,c-diamide + 2 triphosphate + oxidized [electron-transfer flavoprotein] + 3 H(+) [RHEA:11528]
  2 cob(II)alamin + reduced [electron-transfer flavoprotein] + 2 ATP = 2 adenosylcob(III)alamin + 2 triphosphate + oxidized [electron-transfer flavoprotein] + 3 H(+) [RHEA:28671]
Step 2 of 7: corrinoid adenosyltransferase (EC 2.5.1.17). Genes: SAMN05660293_03755 (A0A1T5G7A9)
  2 cob(II)alamin + reduced [electron-transfer flavoprotein] + 2 ATP = 2 adenosylcob(III)alamin + 2 triphosphate + oxidized [electron-transfer flavoprotein] + 3 H(+) [RHEA:28671]
  2 cob(II)yrinate a,c diamide + reduced [electron-transfer flavoprotein] + 2 ATP = 2 adenosylcob(III)yrinate a,c-diamide + 2 triphosphate + oxidized [electron-transfer flavoprotein] + 3 H(+) [RHEA:11528]
Step 5 of 7: adenosylcobinamide-phosphate guanylyltransferase (EC 2.7.7.62); adenosylcobinamide kinase (EC 2.7.1.156). Genes: SAMN05660293_03756 (A0A1T5G7A6)
  adenosylcob(III)inamide phosphate + GTP + H(+) = adenosylcob(III)inamide-GDP + diphosphate [RHEA:22712]
  adenosylcob(III)inamide + ATP = adenosylcob(III)inamide phosphate + ADP + H(+) [RHEA:15769]
  adenosylcob(III)inamide + GTP = adenosylcob(III)inamide phosphate + GDP + H(+) [RHEA:15765]
Step 7 of 7: adenosylcobinamide-GDP ribazoletransferase (EC 2.7.8.26). Genes: cobS (SAMN05660293_03758, A0A1T5G7M1)
  alpha-ribazole 5'-phosphate + adenosylcob(III)inamide-GDP = adenosylcob(III)alamin 5'-phosphate + GMP + H(+) [RHEA:23560]
  alpha-ribazole + adenosylcob(III)inamide-GDP = adenosylcob(III)alamin + GMP + H(+) [RHEA:16049]

Not placed at a step:
Other members. Genes: cobQ (SAMN05660293_03750, A0A1T5G6S2), cobD (SAMN05660293_03752, A0A1T5G777)

Pathway: adenosylcobalamin biosynthesis (cofactor biosynthesis) in Dyadobacter psychrophilus.
